Organism: Mycobacterium cookii. Proteins placed by automatic annotation (unreviewed entries).

Member. Genes: pgsA1 (MCOO_03140, A0A7I7KRH1)
  a CDP-1,2-diacyl-sn-glycerol + 1D-myo-inositol 3-phosphate = a 1,2-diacyl-sn-glycero-3-phospho-(1D-myo-inositol-3-phosphate) + CMP + H(+) [RHEA:60504]
  1,2-di-(9Z-octadecenoyl)-sn-glycero-3-cytidine-5'-diphosphate + 1D-myo-inositol 3-phosphate = 1,2-di-(9Z-octadecenoyl)-sn-glycero-3-phospho-(1D-myo-inositol-3-phosphate) + CMP + H(+) [RHEA:61216]

Pathway: phosphatidylinositol phosphate biosynthesis (phospholipid metabolism) in Mycobacterium cookii.
